Organism: Cenchrus purpureus
Source: MapMan bin assignment (PLAZA 5.0)

Genes assigned to this bin (8):
GWHGAORA003714, GWHGAORA003734, GWHGAORA020368, GWHGAORA020387, GWHGAORA020419, GWHGAORA020421, GWHGAORA038672, GWHGAORA050322

MapMan bin: Cell cycle organisation > DNA replication > maturation > flap structure-specific endonuclease (FEN1)
Identifier: 13.2.4.2
Parent bin: Cell cycle organisation > DNA replication > maturation
